Amino acids and related molecules in Polymorphum gilvum SL003B 26A1
Subsystem of EMBL GEMs Polymorphum gilvum SL003B 26A1, a genome-scale metabolic model of Polymorphum gilvum SL003B 26A1. It holds 7 reactions and 5 genes.
The model file names no subsystems; reactions are grouped by the subsystem or pathway that their identifiers have in BiGG, VMH, KEGG or MetaCyc, so a group may be only a fragment of its pathway.

1. Acetylornithine deacetylase, EC 3.5.1.14, 3.5.1.16
   N2-Acetyl-L-ornithine + H2O -> Acetate + L Ornithine  (cytosol)
   Genes: WP_041376178.1

2. Ornithine carbamoyltransferase, EC 2.1.3.3
   Carbamoyl phosphate + L Ornithine <-> L-Citrulline + H+ + Phosphate  (cytosol)
   Genes: WP_013654003.1

3. Dihydroxy acid dehydratase  2 3 dihydroxy 3 methylpentanoate
   (R)-2,3-Dihydroxy-3-methylpentanoate -> H2O + R 2 Oxo 3 methylpentanoate  (cytosol)
   Genes: WP_013651517.1

4. Isoleucine dehydrogenase, EC 1.4.1.20, 1.4.1.9
   H2O + L-Isoleucine + Nicotinamide adenine dinucleotide <-> H+ + Nicotinamide adenine dinucleotide - reduced + Ammonium + R 2 Oxo 3 methylpentanoate  (cytosol)

5. Histidinol phosphate transaminase, EC 2.6.1.9
   L-Glutamate + 3-(Imidazol-4-yl)-2-oxopropyl phosphate -> 2-Oxoglutarate + H+ + L-Histidinol phosphate  (cytosol)
   Genes: WP_013650976.1

6. L methionine S oxide reductase  trdrd, EC 1.8.4.13, 1.8.4.14
   Reduced thioredoxin + L Methionine S oxide -> H2O + L-Methionine + Oxidized thioredoxin  (cytosol)
   Genes: WP_013654961.1

7. L methionine S oxide reductase  H2O2
   Hydrogen peroxide + L-Methionine -> H2O + L Methionine S oxide  (cytosol)
   Genes: WP_013654961.1

Genes: WP_041376178.1, WP_013651517.1, WP_013650976.1, WP_013654961.1, WP_013654003.1